Glycolysis / Gluconeogenesis in Herbaspirillum chlorophenolicum CPW301
Subsystem of EMBL GEMs Herbaspirillum chlorophenolicum CPW301, a genome-scale metabolic model of Herbaspirillum chlorophenolicum CPW301. It holds 20 reactions and 25 genes.
The model file names no subsystems; reactions are grouped by the subsystem or pathway that their identifiers have in BiGG, VMH, KEGG or MetaCyc, so a group may be only a fragment of its pathway.

- Ethanol + NADP+ ⇌ Acetaldehyde + H+ + NADPH in the cytosol. Alcohol dehydrogenase (ethanol, NADP) (EC 1.1.1.1, 1.1.1.184, 1.1.1.2), encoded by WP_050466261.1 or WP_050469250.1.
- D-Glycerate 2-phosphate ⇌ H2O + Phosphoenolpyruvate in the cytosol. Enolase (EC 4.2.1.11), encoded by WP_050469286.1.
- ADP + H+ + Phosphoenolpyruvate → ATP + Pyruvate in the cytosol. Pyruvate kinase (EC 2.7.1.40), encoded by WP_050466384.1 or WP_050468175.1 or WP_050469615.1.
- L-Lactate + NAD+ ⇌ H+ + NADH + Pyruvate in the cytosol. L-lactate dehydrogenase (EC 1.1.1.27), no gene assigned.
- CoA + NAD+ + Pyruvate → Acetyl-CoA + CO2 + NADH in the cytosol. Pyruvate dehydrogenase (EC 2.3.1.12), encoded by (WP_050467908.1 and WP_050468063.1 and WP_050468064.1) or (WP_050468062.1 and WP_050468063.1 and WP_050468064.1) or (WP_050468062.1 and WP_050468063.1 and WP_050469222.1).
- ATP + H2O + Pyruvate → AMP + 2 H+ + Phosphoenolpyruvate + Phosphate in the cytosol. Phosphoenolpyruvate synthase (EC 2.7.9.2), encoded by WP_082221356.1.
- D-Fructose 1,6-bisphosphate ⇌ Dihydroxyacetone phosphate + Glyceraldehyde 3-phosphate in the cytosol. Fructose-bisphosphate aldolase (EC 4.1.2.13), encoded by WP_050468176.1.
- Dihydroxyacetone phosphate ⇌ Glyceraldehyde 3-phosphate in the cytosol. Triose-phosphate isomerase (EC 5.3.1.1), encoded by WP_082221465.1.
- D-Fructose 6-phosphate ⇌ Dihydroxyacetone + Glyceraldehyde 3-phosphate in the cytosol. Fructose 6-phosphate aldolase (EC 4.1.2), no gene assigned.
- Glyceraldehyde 3-phosphate + NAD+ + Phosphate ⇌ 3-Phospho-D-glyceroyl phosphate + H+ + NADH in the cytosol. Glyceraldehyde-3-phosphate dehydrogenase (EC 1.2.1.59), encoded by WP_050468093.1.
- 3-Phospho-D-glycerate + ATP ⇌ 3-Phospho-D-glyceroyl phosphate + ADP in the cytosol. Phosphoglycerate kinase (EC 2.7.2.3), encoded by WP_050468174.1.
- D-Fructose 1,6-bisphosphate + H2O → D-Fructose 6-phosphate + Phosphate in the cytosol. Fructose-bisphosphatase (EC 3.1.3.11), encoded by WP_050467960.1.
- Beta D glucose 6 phosphate ⇌ D-Fructose 6-phosphate in the cytosol. Glucose 6 phosphate isomerase (EC 5.3.1.9), encoded by WP_050468721.1.
- D-Glucose 6-phosphate ⇌ D-Fructose 6-phosphate in the cytosol. Glucose-6-phosphate isomerase (EC 5.3.1.9), encoded by WP_050468721.1 or WP_050468868.1.
- ATP + D-Glucose → ADP + D-Glucose 6-phosphate + H+ in the cytosol. Hexokinase (D-glucose:ATP) (EC 2.7.1.2), encoded by WP_050469028.1.
- GTP + Oxaloacetate → CO2 + GDP + Phosphoenolpyruvate in the cytosol. PEPCK re (EC 4.1.1.32), encoded by WP_050467779.1.
- D-Glycerate 2-phosphate ⇌ 3-Phospho-D-glycerate in the cytosol. Phosphoglycerate mutase (EC 5.4.2.12), encoded by WP_050466839.1 or WP_050469739.1 or WP_050470306.1.
- Glycogen + Phosphate → D-Glucose 1-phosphate in the cytosol. Glycogen phosphorylase, no gene assigned.
- ATP + D-Glucose 1-phosphate + H+ → ADPglucose + Diphosphate in the cytosol. Glucose-1-phosphate adenylyltransferase (EC 2.7.7.27), encoded by WP_050467648.1.
- ADPglucose → ADP + Glycogen + H+ in the cytosol. Glycogen synthase (ADPGlc) (EC 2.4.1.21), no gene assigned.